Pathway: Fatty acid biosynthesis - Slackia exigua
KEGG pathway seig00061
Organism: Slackia exigua (Prokaryotes > Bacteria > Actinomycetota > Slackia)
Genes are placed on KEGG's reference pathway by orthology. The organism may not use every step.
Only part of this genome's gene assignments is listed here.
Class: Metabolism > Lipid metabolism

## Fatty acid biosynthesis, elongation (module M00083, complete in this genome)
(1) Acetyl-[acyl-carrier protein] + Malonyl-[acyl-carrier protein] => Acetoacetyl-[acp]. Acetyl-[acyl-carrier protein] + Malonyl-[acyl-carrier protein] <=> Acetoacetyl-[acp] + CO2 + Acyl-carrier protein (R04355, EC 2.3.1.179). Catalysed by 3-oxoacyl-[acyl-carrier-protein] synthase II: fabF (M1L65_05205).
(2) Acetoacetyl-[acp] <=> (3R)-3-Hydroxybutanoyl-[acyl-carrier protein]. Reaction R04533.
(3) (3R)-3-Hydroxybutanoyl-[acyl-carrier protein] <=> But-2-enoyl-[acyl-carrier protein]. (3R)-3-Hydroxybutanoyl-[acyl-carrier protein] <=> But-2-enoyl-[acyl-carrier protein] + H2O (R04428, EC 4.2.1.59). Catalysed by 3-hydroxyacyl-[acyl-carrier-protein] dehydratase: fabZ (M1L65_05200).
(4) But-2-enoyl-[acyl-carrier protein] <=> Butyryl-[acp]. Reaction R04429 or R04430.
(5) Butyryl-[acp] + Malonyl-[acyl-carrier protein] => 3-Oxohexanoyl-[acp]. Butyryl-[acp] + Malonyl-[acyl-carrier protein] <=> 3-Oxohexanoyl-[acp] + CO2 + Acyl-carrier protein (R04952, EC 2.3.1.179). Catalysed by 3-oxoacyl-[acyl-carrier-protein] synthase II: fabF.
(6) 3-Oxohexanoyl-[acp] <=> (3R)-3-Hydroxyhexanoyl-[acyl-carrier protein]. Reaction R04953.
(7) (3R)-3-Hydroxyhexanoyl-[acyl-carrier protein] <=> trans-Hex-2-enoyl-[acp]. (3R)-3-Hydroxyhexanoyl-[acyl-carrier protein] <=> trans-Hex-2-enoyl-[acp] + H2O (R04954, EC 4.2.1.59). Catalysed by 3-hydroxyacyl-[acyl-carrier-protein] dehydratase: fabZ.
(8) trans-Hex-2-enoyl-[acp] <=> Hexanoyl-[acp]. Reaction R04955 or R04956.
(9) Hexanoyl-[acp] + Malonyl-[acyl-carrier protein] => 3-Oxooctanoyl-[acp]. Hexanoyl-[acp] + Malonyl-[acyl-carrier protein] <=> 3-Oxooctanoyl-[acp] + CO2 + Acyl-carrier protein (R04957, EC 2.3.1.179). Catalysed by 3-oxoacyl-[acyl-carrier-protein] synthase II: fabF.
(10) 3-Oxooctanoyl-[acp] <=> (3R)-3-Hydroxyoctanoyl-[acyl-carrier protein]. Reaction R04536.
(11) (3R)-3-Hydroxyoctanoyl-[acyl-carrier protein] <=> trans-Oct-2-enoyl-[acp]. (3R)-3-Hydroxyoctanoyl-[acyl-carrier protein] <=> trans-Oct-2-enoyl-[acp] + H2O (R04537, EC 4.2.1.59). Catalysed by 3-hydroxyacyl-[acyl-carrier-protein] dehydratase: fabZ.
(12) trans-Oct-2-enoyl-[acp] <=> Octanoyl-[acp]. Reaction R04958 or R04959.
(13) Octanoyl-[acp] + Malonyl-[acyl-carrier protein] => 3-Oxodecanoyl-[acp]. Octanoyl-[acp] + Malonyl-[acyl-carrier protein] <=> 3-Oxodecanoyl-[acp] + CO2 + Acyl-carrier protein (R04960, EC 2.3.1.179). Catalysed by 3-oxoacyl-[acyl-carrier-protein] synthase II: fabF.
(14) 3-Oxodecanoyl-[acp] <=> (3R)-3-Hydroxydecanoyl-[acyl-carrier protein]. Reaction R04534.
(15) (3R)-3-Hydroxydecanoyl-[acyl-carrier protein] <=> trans-Dec-2-enoyl-[acp]. (3R)-3-Hydroxydecanoyl-[acyl-carrier protein] <=> trans-Dec-2-enoyl-[acp] + H2O (R04535, EC 4.2.1.59). Catalysed by 3-hydroxyacyl-[acyl-carrier-protein] dehydratase: fabZ.
(16) trans-Dec-2-enoyl-[acp] <=> Decanoyl-[acp]. Reaction R04961 or R04962.
(17) Decanoyl-[acp] + Malonyl-[acyl-carrier protein] => 3-Oxododecanoyl-[acp]. Decanoyl-[acp] + Malonyl-[acyl-carrier protein] <=> 3-Oxododecanoyl-[acp] + CO2 + Acyl-carrier protein (R04963, EC 2.3.1.179). Catalysed by 3-oxoacyl-[acyl-carrier-protein] synthase II: fabF.
(18) 3-Oxododecanoyl-[acp] <=> (3R)-3-Hydroxydodecanoyl-[acyl-carrier protein]. Reaction R04964.
(19) (3R)-3-Hydroxydodecanoyl-[acyl-carrier protein] <=> trans-Dodec-2-enoyl-[acp]. (3R)-3-Hydroxydodecanoyl-[acyl-carrier protein] <=> trans-Dodec-2-enoyl-[acp] + H2O (R04965, EC 4.2.1.59). Catalysed by 3-hydroxyacyl-[acyl-carrier-protein] dehydratase: fabZ.
(20) trans-Dodec-2-enoyl-[acp] <=> Dodecanoyl-[acyl-carrier protein]. Reaction R04724 or R04725.
(21) Dodecanoyl-[acyl-carrier protein] + Malonyl-[acyl-carrier protein] => 3-Oxotetradecanoyl-[acp]. Dodecanoyl-[acyl-carrier protein] + Malonyl-[acyl-carrier protein] <=> 3-Oxotetradecanoyl-[acp] + CO2 + Acyl-carrier protein (R04726, EC 2.3.1.179). Catalysed by 3-oxoacyl-[acyl-carrier-protein] synthase II: fabF.
(22) 3-Oxotetradecanoyl-[acp] <=> (3R)-3-Hydroxytetradecanoyl-[acyl-carrier protein]. Reaction R04566.
(23) (3R)-3-Hydroxytetradecanoyl-[acyl-carrier protein] <=> trans-Tetradec-2-enoyl-[acp]. (3R)-3-Hydroxytetradecanoyl-[acyl-carrier protein] <=> trans-Tetradec-2-enoyl-[acp] + H2O (R04568, EC 4.2.1.59). Catalysed by 3-hydroxyacyl-[acyl-carrier-protein] dehydratase: fabZ.
(24) trans-Tetradec-2-enoyl-[acp] <=> Tetradecanoyl-[acp]. Reaction R04966 or R04967.
(25) Tetradecanoyl-[acp] + Malonyl-[acyl-carrier protein] => 3-Oxohexadecanoyl-[acp]. Tetradecanoyl-[acp] + Malonyl-[acyl-carrier protein] <=> 3-Oxohexadecanoyl-[acp] + CO2 + Acyl-carrier protein (R04968, EC 2.3.1.179). Catalysed by 3-oxoacyl-[acyl-carrier-protein] synthase II: fabF.
(26) 3-Oxohexadecanoyl-[acp] <=> (3R)-3-Hydroxypalmitoyl-[acyl-carrier protein]. Reaction R04543.
(27) (3R)-3-Hydroxypalmitoyl-[acyl-carrier protein] <=> trans-Hexadec-2-enoyl-[acp]. (3R)-3-Hydroxypalmitoyl-[acyl-carrier protein] <=> trans-Hexadec-2-enoyl-[acp] + H2O (R04544, EC 4.2.1.59). Catalysed by 3-hydroxyacyl-[acyl-carrier-protein] dehydratase: fabZ.
(28) trans-Hexadec-2-enoyl-[acp] <=> Hexadecanoyl-[acp]. Reaction R04969 or R04970.

## Further reactions
- Acetyl-CoA <=> Malonyl-CoA. ATP + Acetyl-CoA + HCO3- <=> ADP + Orthophosphate + Malonyl-CoA (R00742, EC 6.4.1.2). Catalysed by acetyl-CoA carboxylase, biotin carboxylase subunit: accC (M1L65_01875).
- Hexadecanoic acid => Palmitoyl-CoA. ATP + Hexadecanoic acid + CoA <=> AMP + Palmitoyl-CoA + Diphosphate (R01280, EC 6.2.1.3). Catalysed by long-chain-fatty-acid---CoA ligase: M1L65_07660.
- Acyl-[acyl-carrier protein] + Malonyl-[acyl-carrier protein] => 3-Oxoacyl-[acyl-carrier protein]. Acyl-[acyl-carrier protein] + Malonyl-[acyl-carrier protein] <=> 3-Oxoacyl-[acyl-carrier protein] + CO2 + Acyl-carrier protein (R02768, EC 2.3.1.179). Catalysed by 3-oxoacyl-[acyl-carrier-protein] synthase II: fabF.
- (3R)-3-Hydroxyacyl-[acyl-carrier protein] <=> trans-2,3-Dehydroacyl-[acyl-carrier protein]. (3R)-3-Hydroxyacyl-[acyl-carrier protein] <=> trans-2,3-Dehydroacyl-[acyl-carrier protein] + H2O (R10208, EC 4.2.1.59). Catalysed by 3-hydroxyacyl-[acyl-carrier-protein] dehydratase: fabZ.
- Hexadecanoyl-[acp] + Malonyl-[acyl-carrier protein] => 3-Oxostearoyl-[acp]. Hexadecanoyl-[acp] + Malonyl-[acyl-carrier protein] <=> 3-Oxostearoyl-[acp] + Acyl-carrier protein + CO2 (R07762, EC 2.3.1.179). Catalysed by 3-oxoacyl-[acyl-carrier-protein] synthase II: fabF.
- (3R)-3-Hydroxyoctadecanoyl-[acyl-carrier protein] <=> (2E)-Octadecenoyl-[acp]. (3R)-3-Hydroxyoctadecanoyl-[acyl-carrier protein] <=> (2E)-Octadecenoyl-[acp] + H2O (R07764, EC 2.3.1.-, 4.2.1.-). Catalysed by 3-hydroxyacyl-[acyl-carrier-protein] dehydratase: fabZ.
- Long-chain fatty acid => Long-chain acyl-CoA. ATP + Long-chain fatty acid + CoA <=> AMP + Diphosphate + Long-chain acyl-CoA (R00390, EC 6.2.1.3). Catalysed by long-chain-fatty-acid---CoA ligase: M1L65_07660.

## Modules complete in this genome
- beta-Oxidation, acyl-CoA synthesis (M00086)
- Fatty acid biosynthesis, elongation (M00083)
